UDP-N-acetyl-alpha-D-glucosamine biosynthesis in Ornithinimicrobium pratense

Class: Nucleotide-sugar biosynthesis. Proteins placed by automatic annotation (unreviewed entries).

Sub-pathway: UDP-N-acetyl-alpha-D-glucosamine from N-acetyl-alpha-D-glucosamine 1-phosphate
Step 1 of 1: UDP-N-acetylglucosamine diphosphorylase (EC 2.7.7.23); glucosamine-1-phosphate N-acetyltransferase (EC 2.3.1.157). Genes: glmU (FY030_02455, A0A5J6V223)
  N-acetyl-alpha-D-glucosamine 1-phosphate + UTP + H(+) = UDP-N-acetyl-alpha-D-glucosamine + diphosphate [RHEA:13509]
  alpha-D-glucosamine 1-phosphate + acetyl-CoA = N-acetyl-alpha-D-glucosamine 1-phosphate + CoA + H(+) [RHEA:13725]
